A KEGG organism pathway
Organism: Mycetohabitans rhizoxinica (Prokaryotes > Bacteria > Betaproteobacteria > Mycetohabitans)
The steps and any description are KEGG's general ones. This genome's genes are matched to them by orthology.

Interactions and regulation (reference wiring, genes placed by orthology):
Key: -> activation, -| inhibition, => induced expression, =| repressed expression, --- binding, -+- dissociation, ..> indirect effect, -/- lost interaction, ... state change.
Sulfate/Thiosulfate is linked to the complex of RBRH_00146 [cysA] + RBRH_00147 [cysW] + RBRH_04149 [cysU] + RBRH_03097 [cysP] (relation type not given)
Orthophosphate is linked to the complex of RBRH_01094 [pstB] + RBRH_01095 [pstA] + RBRH_01096 [pstC] + RBRH_01097 [pstS] (relation type not given)
L-Lysine/L-Arginine/L-Ornithine is linked to the complex of RBRH_02850 [argT] + RBRH_01405 [hisQ] + RBRH_00406 [hisM]/RBRH_04111 [hisM] + RBRH_01406 [hisP] (relation type not given)
L-Histidine is linked to the complex of RBRH_01406 [hisP] + RBRH_01405 [hisQ] + RBRH_00406 [hisM]/RBRH_04111 [hisM] (relation type not given)
L-Glutamate/L-Aspartate is linked to the complex of RBRH_02076 [gltL] + RBRH_02078 [gltJ] + RBRH_02077 [gltK] + RBRH_02079 [gltI] (relation type not given)
Molybdate is linked to the complex of RBRH_03074 [modC] + RBRH_03073 [modA] (relation type not given)
L-Cystine is linked to the complex of RBRH_03886 [tcyB] + RBRH_03885 [tcyA] (relation type not given)
Betaine/Choline/L-Proline is linked to the complex of RBRH_02811 [opuA] + unnamed protein product/RBRH_02814 [opuBD] + RBRH_02813 [opuC] (relation type not given)
L-Valine/L-Leucine/L-Isoleucine is linked to the complex of RBRH_00912 [livF]/RBRH_01062 [livF]/RBRH_02652 [livF] + RBRH_01063 [livG]/RBRH_00913 [livG]/RBRH_02653 [livG] + RBRH_00914 [livM]/RBRH_02654 [livM] + RBRH_00915 [livH]/RBRH_01064 [livH]/RBRH_02655 [livH] + RBRH_00840 [livK] group (RBRH_00840 [livK], RBRH_02517 [livK], RBRH_02656 [livK], RBRH_02753 [livK]) (relation type not given)
D-Methionine is linked to the complex of RBRH_01728 [metN] + RBRH_01729 [metI] + RBRH_01730 [metQ]/RBRH_02176 [metQ] (relation type not given)
Dipeptide/Heme/5-Aminolevulinate is linked to the complex of RBRH_02733 [dppF] + RBRH_02732 [dppD] + RBRH_02731 [dppC] + RBRH_02730 [dppB] + RBRH_02729 [dppA]/RBRH_03113 [dppA] (relation type not given)
Phospholipid is linked to the complex of RBRH_02224 [mlaF]/RBRH_02304 [mlaF] + RBRH_02225 [mlaE]/RBRH_02303 [mlaE] + RBRH_02300 [mlaC]/RBRH_03435 [mlaC] + RBRH_02223 [mlaD]/RBRH_02302 [mlaD] + RBRH_02299 [mlaB] (relation type not given)
AI-2/D-Ribose/D-Xylose is linked to RBRH_01562 [rbsA] (relation type not given)

Genes:
RBRH_03097: Sulfate-binding protein [K02048]
RBRH_00148: Sulfate-binding protein [K23163]
RBRH_04149: Sulfate transport system permease protein cysT [K02046]
RBRH_00147: Sulfate transport system permease protein cysW [K02047]
RBRH_00146: Sulfate transport ATP-binding protein cysA [K02045; EC 7.3.2.3]
RBRH_03073: Molybdate-binding protein [K02020]
RBRH_03074: Transporter [K02017; EC 7.3.2.5]
RBRH_02813: Glycine betaine-binding protein [K05845]
unnamed protein product (RBRH_02812): COG: ABC-type proline/glycine betaine transport systems, permease component; Pfam: Binding-protein-dependent transport system inner membrane component::PF00528 [K05846]
RBRH_02814: Glycine betaine transport system permease protein [K05846]
RBRH_02811: Glycine betaine transport ATP-binding protein [K05847; EC 7.6.2.9]
RBRH_02300: Toluene transport system Ttg2D protein [K07323]
RBRH_03435: Toluene transport system Ttg2D protein [K07323]
RBRH_02223: Hypothetical exported protein [K02067]
RBRH_02302: Toluene transport system Ttg2C protein [K02067]
RBRH_02225: ABC transporter permease protein [K02066]
RBRH_02303: Toluene transport system permease [K02066]
RBRH_02299: Toluene transport system Ttg2E protein [K07122]
RBRH_02224: ABC transporter ATP-binding protein [K02065]
RBRH_02304: Toluene transport system ATP-binding protein [K02065]
RBRH_01562: Transporter [K10441; EC 7.5.2.7]
RBRH_01097: Phosphate-binding protein [K02040]
RBRH_01096: Phosphate transport system permease protein pstC [K02037]
RBRH_01095: Phosphate transport system permease protein pstA [K02038]
RBRH_01094: Phosphate transport ATP-binding protein pstB [K02036; EC 7.3.2.1]
RBRH_02850: Histidine-binding protein [K10013]
RBRH_00406: Histidine transport system permease protein hisM [K10015]
RBRH_04111: Histidine transport system permease protein hisM [K10015]
RBRH_01405: Histidine transport system permease protein hisQ [K10016]
RBRH_01406: Histidine transport ATP-binding protein hisP [K10017; EC 7.4.2.1]
RBRH_02079: Glutamate/aspartate-binding protein [K10001]
RBRH_02077: Glutamate/aspartate transport system permease protein gltK [K10002]
RBRH_02078: Glutamate/aspartate transport system permease protein gltJ [K10003]
RBRH_02076: Glutamate/aspartate transport ATP-binding protein gltL [K10004; EC 7.4.2.1]
RBRH_03885: Cystine-binding protein [K02424]
RBRH_03886: Cystine transport system permease protein [K10009]
RBRH_00840: Leucine-, isoleucine-, valine-, threonine-, and alanine-binding protein [K01999]
RBRH_02517: Leucine-, isoleucine-, valine-, threonine-, and alanine-binding protein [K01999]
RBRH_02656: Leucine-, isoleucine-, valine-, threonine-, and alanine-binding protein [K01999]
RBRH_02753: Leucine-, isoleucine-, valine-, threonine-, and alanine-binding protein [K01999]
RBRH_00915: Branched-chain amino acid transport system permease protein livH [K01997]
RBRH_01064: Branched-chain amino acid transport system permease protein livH [K01997]
RBRH_02655: Branched-chain amino acid transport system permease protein livH [K01997]
RBRH_00914: Branched-chain amino acid transport system permease protein livM [K01998]
RBRH_01063: Branched-chain amino acid transport ATP-binding protein livG [K01995]
RBRH_02654: Branched-chain amino acid transport system permease protein livM [K01998]
RBRH_00913: Branched-chain amino acid transport ATP-binding protein livG [K01995]
RBRH_02653: Branched-chain amino acid transport ATP-binding protein livG [K01995]
RBRH_00912: Branched-chain amino acid transport ATP-binding protein livF [K01996]
RBRH_01062: Branched-chain amino acid transport ATP-binding protein livF [K01996]
RBRH_02652: Branched-chain amino acid transport ATP-binding protein livF [K01996]
RBRH_01730: ABC transporter substrate-binding protein [K02073]
RBRH_02176: ABC transporter substrate-binding protein [K02073]
RBRH_01729: ABC transporter permease protein [K02072]
RBRH_01728: ABC transporter ATP-binding protein [K02071]
RBRH_02729: Dipeptide-binding protein [K12368]
RBRH_03113: Dipeptide-binding protein [K12368]
RBRH_02730: Dipeptide transport system permease protein dppB [K12369]
RBRH_02731: Dipeptide transport system permease protein dppC [K12370]
RBRH_02732: Dipeptide transport ATP-binding protein dppD [K12371]
RBRH_02733: Dipeptide transport ATP-binding protein dppF [K12372]
RBRH_02887: Oligopeptide-binding protein oppA [K13893]

The pathway described above: ABC transporters - Mycetohabitans rhizoxinica
KEGG pathway brh02010
Class: Environmental Information Processing > Membrane transport
